L-proline degradation

Organism: Lactuca sativa
Source: LettuceCyc enzyme list, placed on PMN pathways by enzyme name (computationally predicted pathway/genome database)

Identifier: PROUT-PWY
Synonyms: L-proline utilization
Pathway class: L-proline Degradation
Evidence in the reference record: experimental

Summary (from the reference record of this pathway):
Like in other organisms, proline degradation in plants is catalyzed by sequential actions of two enzymes, proline dehydrogenase 1 and 1-pyrroline-5-carboxylate dehydrogenase. The cofactor of the former is unknown, whereas 1-pyrroline-5-carboxylate dehydrogenase uses both NAD+ and NADP+ as a cofactor, with a preference for NAD+. Both enzymes are localized in the mitochondria [PMID 12223682].

Steps:
1. an electron-transfer quinone + L-proline [in] => an electron-transfer quinol + H+ [in] + (S)-1-pyrroline-5-carboxylate [in] (EC 1.5.5.2; RXN-14903; location: inner membrane (sensu Gram-negative Bacteria))
   enzyme: proline dehydrogenase, encoded by LSAT_1_V5_GN_2_86240, LSAT_1_V5_GN_3_94760, LSAT_1_V5_GN_4_175400
2. H+ + H2O + (S)-1-pyrroline-5-carboxylate <=> L-glutamate 5-semialdehyde (SPONTPRO-RXN; spontaneous)
3. L-glutamate 5-semialdehyde + H2O + NAD+ => L-glutamate + NADH + 2 H+ (EC 1.2.1.88; RXN-14116)
   enzyme: 1-pyrroline-5-carboxylate dehydrogenase, encoded by LSAT_1_V5_GN_4_107620, LSAT_1_V5_GN_2_117820, LSAT_1_V5_GN_6_97941, LSAT_1_V5_GN_3_58100, LSAT_1_V5_GN_1_10981, LSAT_1_V5_GN_9_63480, LSAT_1_V5_GN_8_84340

Genes (10): LSAT_1_V5_GN_2_86240, LSAT_1_V5_GN_3_94760, LSAT_1_V5_GN_4_175400, LSAT_1_V5_GN_4_107620, LSAT_1_V5_GN_2_117820, LSAT_1_V5_GN_6_97941, LSAT_1_V5_GN_3_58100, LSAT_1_V5_GN_1_10981, LSAT_1_V5_GN_9_63480, LSAT_1_V5_GN_8_84340
